Phospholipid metabolism in Gordonia mangrovi

Class: Lipid metabolism. Proteins placed by automatic annotation (unreviewed entries).

Other members. Genes: pgsA (GIY30_13675, A0A6L7GR19), GIY30_22210 (A0A6L7GZ19)
